Photobacterium_phosphoreum_A38_bc82__testmultiplegenomes.RAST.fbamodel (TheMEMOLab/SalmonMicrobialGenomeAtlas_SMGA): Lipopolysaccharide biosynthesis
Organism: Photobacterium phosphoreum
21 reactions and 27 genes.
The model file names no subsystems; reactions are grouped by the subsystem or pathway that their identifiers have in BiGG, VMH, KEGG or MetaCyc, so a group may be only a fragment of its pathway.

1. phosphoenolpyruvate D arabinose 5 phosphate C 1 carboxyvinyltransferase phosphate hydrolysing 2 carboxy 2 oxoethyl forming, EC 2.5.1.55, 4.1.2.16
   H2O + Phosphoenolpyruvate + D-Arabinose5-phosphate -> Phosphate + 3-Deoxy-D-manno-octulosonate8-phosphate  (cytosol_0)
   Genes: Photobacterium_phosphoreum_A38_bc82__testmultiplegenomes.RAST.CDS.3214 or Photobacterium_phosphoreum_A38_bc82__testmultiplegenomes.RAST.CDS.3324 or Photobacterium_phosphoreum_A38_bc82__testmultiplegenomes.RAST.CDS.3213

2. 3-Deoxy-D-manno-octulosonate-8-phosphate 8-phosphohydrolase, EC 3.1.3.45
   H2O + 3-Deoxy-D-manno-octulosonate8-phosphate -> KDO + Phosphate  (cytosol_0)
   Genes: unknown gene

3. CTP:3-deoxy-D-manno-octulosonate cytidylyltransferase, EC 2.7.7.38
   CTP + KDO -> PPi + H+ + CMP-KDO  (cytosol_0)
   Genes: Photobacterium_phosphoreum_A38_bc82__testmultiplegenomes.RAST.CDS.1133

4. CMP 3 deoxy D manno oct 2 ulosonate KDO lipid IVA 3 deoxy D manno oct 2 ulosonate transferase, EC 2.4.99.13
   CMP-KDO + KDO-lipid IV(A) <-> CMP + H+ + kdo2-lipid iva  (cytosol_0)
   Genes: Photobacterium_phosphoreum_A38_bc82__testmultiplegenomes.RAST.CDS.2610 or Photobacterium_phosphoreum_A38_bc82__testmultiplegenomes.RAST.CDS.2609

5. Endotoxin Synthesis (lauroyl transferase), EC 2.3.1.-, 2.3.1.241
   kdo2-lipid iva + Dodecanoyl-ACP -> Lauroyl-KDO2-lipid IV(A) + ACP  (cytosol_0)
   Genes: Photobacterium_phosphoreum_A38_bc82__testmultiplegenomes.RAST.CDS.952 or Photobacterium_phosphoreum_A38_bc82__testmultiplegenomes.RAST.CDS.953 or Photobacterium_phosphoreum_A38_bc82__testmultiplegenomes.RAST.CDS.951

6. Endotoxin Synthesis (myristoyl transferase), EC 2.3.1.-
   Lauroyl-KDO2-lipid IV(A) + Myristoyl-ACP -> kdo2-lipid a + ACP  (cytosol_0)
   Genes: Photobacterium_phosphoreum_A38_bc82__testmultiplegenomes.RAST.CDS.2622

7. CMP 3 deoxy D manno oct 2 ulosonate lipid IVA 3 deoxy D manno oct 2 ulosonate transferase, EC 2.4.99.12
   CMP-KDO + Lipid IV(A) <-> CMP + H+ + KDO-lipid IV(A)  (cytosol_0)
   Genes: Photobacterium_phosphoreum_A38_bc82__testmultiplegenomes.RAST.CDS.2610 or Photobacterium_phosphoreum_A38_bc82__testmultiplegenomes.RAST.CDS.2609

8. ATP KDO lipid IVA 3 deoxy alpha D manno oct 2 ulopyranose 4 phosphotransferase, EC 2.7.1.166
   ATP + KDO-lipid IV(A) -> ADP + H+ + 4-O-Phospho-alpha-Kdo-(2->6)-lipid IVA  (cytosol_0)
   Genes: Photobacterium_phosphoreum_A38_bc82__testmultiplegenomes.RAST.CDS.2608

9. D glycero beta D manno heptose 7 phosphate aldose ketose isomerase, EC 5.3.1.28
   Sedoheptulose7-phosphate <-> D-Glycero-D-manno-heptose7-phosphate  (cytosol_0)
   Genes: Photobacterium_phosphoreum_A38_bc82__testmultiplegenomes.RAST.CDS.3155

10. ATP D glycero beta D manno heptose 7 phosphate 1 phosphotransferase, EC 2.7.1.167
   ATP + D-Glycero-D-manno-heptose7-phosphate -> ADP + H+ + D-Glycero-D-manno-heptose1-7-bisphosphate  (cytosol_0)
   Genes: (Photobacterium_phosphoreum_A38_bc82__testmultiplegenomes.RAST.CDS.2022 or Photobacterium_phosphoreum_A38_bc82__testmultiplegenomes.RAST.CDS.2021) or (Photobacterium_phosphoreum_A38_bc82__testmultiplegenomes.RAST.CDS.2021 or Photobacterium_phosphoreum_A38_bc82__testmultiplegenomes.RAST.CDS.2022)

11. D glycero beta D manno heptose 1 7 bisphosphate 7 phosphohydrolase, EC 3.1.3.82
   H2O + D-Glycero-D-manno-heptose1-7-bisphosphate -> Phosphate + D-Glycero-D-manno-heptose1-phosphate  (cytosol_0)
   Genes: Photobacterium_phosphoreum_A38_bc82__testmultiplegenomes.RAST.CDS.3140

12. ATP D glycero beta D manno heptose 1 phosphate adenylyltransferase, EC 2.7.7.70
   ATP + D-Glycero-D-manno-heptose1-phosphate -> PPi + ADP-D-glycero-D-manno-heptose  (cytosol_0)
   Genes: (Photobacterium_phosphoreum_A38_bc82__testmultiplegenomes.RAST.CDS.2022 or Photobacterium_phosphoreum_A38_bc82__testmultiplegenomes.RAST.CDS.2021) or (Photobacterium_phosphoreum_A38_bc82__testmultiplegenomes.RAST.CDS.2022 or Photobacterium_phosphoreum_A38_bc82__testmultiplegenomes.RAST.CDS.2021)

13. ADP-D-glycero-D-manno-heptose 6-epimerase, EC 5.1.3.20
   ADP-D-glycero-D-manno-heptose -> ADP-L-glycero-D-manno-heptose  (cytosol_0)
   Genes: unknown gene

14. 3 Hydroxytetradecanoly acyl carrier protein UDP N acetyl glucosamine 3 O 3 hydroxytetradecanoyltransferase, EC 2.3.1.129
   UDP-N-acetylglucosamine + H+ + HMA -> UDP-3-O-(beta-hydroxymyristoyl)-N-acetylglucosamine + ACP  (cytosol_0)
   Genes: Photobacterium_phosphoreum_A38_bc82__testmultiplegenomes.RAST.CDS.3122 or (Photobacterium_phosphoreum_A38_bc82__testmultiplegenomes.RAST.CDS.182 or Photobacterium_phosphoreum_A38_bc82__testmultiplegenomes.RAST.CDS.3520 or Photobacterium_phosphoreum_A38_bc82__testmultiplegenomes.RAST.CDS.3519)

15. UDP 3 O 3R 3 hydroxymyristoyl N acetylglucosamine amidohydrolase, EC 3.5.1.108
   H2O + UDP-3-O-(beta-hydroxymyristoyl)-N-acetylglucosamine <-> Acetate + UDP-3-O-(beta-hydroxymyristoyl)-D-glucosamine  (cytosol_0)
   Genes: Photobacterium_phosphoreum_A38_bc82__testmultiplegenomes.RAST.CDS.2860 or Photobacterium_phosphoreum_A38_bc82__testmultiplegenomes.RAST.CDS.2859

16. 3R 3 hydroxymyristoyl acyl carrier protein UDP 3 O 3R 3 hydroxymyristoyl alpha D glucosamine N acetyltransferase, EC 2.3.1.191
   UDP-3-O-(beta-hydroxymyristoyl)-D-glucosamine + HMA -> UDP-2,3-bis(3-hydroxytetradecanoyl)glucosamine + ACP  (cytosol_0)
   Genes: Photobacterium_phosphoreum_A38_bc82__testmultiplegenomes.RAST.CDS.3120

17. UDP 2 3 bis3 hydroxytetradecanoylglucosamine 2 3 bis 3 hydroxytetradecanoyl alpha D glucosaminyl 1 phosphate 2 3 bis3 hydroxytetradecanoyl glucosaminyltransferase, EC 2.4.1.182
   UDP-2,3-bis(3-hydroxytetradecanoyl)glucosamine + Lipid X <-> UDP + Lipid A disaccharide  (cytosol_0)
   Genes: Photobacterium_phosphoreum_A38_bc82__testmultiplegenomes.RAST.CDS.3123

18. ATP 2 3 2 3 tetrakis3 hydroxytetradecanoyl D glucosaminyl beta D 1 6 glucosaminyl alpha phosphate 4 O phosphotransferase, EC 2.7.1.130
   ATP + Lipid A disaccharide -> ADP + H+ + Lipid IV(A)  (cytosol_0)
   Genes: Photobacterium_phosphoreum_A38_bc82__testmultiplegenomes.RAST.CDS.1135 or Photobacterium_phosphoreum_A38_bc82__testmultiplegenomes.RAST.CDS.1136

19. UDP 2 3 bis3R 3 hydroxymyristoyl alpha D glucosamine 2 3 bis3R 3 hydroxymyristoyl beta D glucosaminyl 1 phosphate phosphohydrolase, EC 3.6.1.54
   H2O + UDP-2,3-bis(3-hydroxytetradecanoyl)glucosamine -> 2 H+ + UMP + Lipid X  (cytosol_0)
   Genes: Photobacterium_phosphoreum_A38_bc82__testmultiplegenomes.RAST.CDS.1331

20. GTP D glycero alpha D manno heptose 1 phosphate guanylyltransferase, EC 2.7.7.71
   GTP + 1-O-phosphonato-D-glycero-alpha-D-manno-heptopyranose <-> PPi + GDP-D-alpha-D-heptose  (cytosol_0)
   Genes: Photobacterium_phosphoreum_A38_bc82__testmultiplegenomes.RAST.CDS.3342

21. D-glycero-alpha-D-manno-heptose 7-phosphate aldose-ketose-isomerase, EC 5.3.1.28
   Sedoheptulose7-phosphate <-> (5R)-5-[(1R)-1-hydroxy-2-(phosphonatooxy)ethyl]-alpha-D-lyxopyranose  (cytosol_0)
   Genes: Photobacterium_phosphoreum_A38_bc82__testmultiplegenomes.RAST.CDS.3155

Genes: Photobacterium_phosphoreum_A38_bc82__testmultiplegenomes.RAST.CDS.1135, Photobacterium_phosphoreum_A38_bc82__testmultiplegenomes.RAST.CDS.1136, Photobacterium_phosphoreum_A38_bc82__testmultiplegenomes.RAST.CDS.3214, Photobacterium_phosphoreum_A38_bc82__testmultiplegenomes.RAST.CDS.3324, Photobacterium_phosphoreum_A38_bc82__testmultiplegenomes.RAST.CDS.3213, Photobacterium_phosphoreum_A38_bc82__testmultiplegenomes.RAST.CDS.2022, Photobacterium_phosphoreum_A38_bc82__testmultiplegenomes.RAST.CDS.2021, Photobacterium_phosphoreum_A38_bc82__testmultiplegenomes.RAST.CDS.3140, Photobacterium_phosphoreum_A38_bc82__testmultiplegenomes.RAST.CDS.3123, Photobacterium_phosphoreum_A38_bc82__testmultiplegenomes.RAST.CDS.2622, Photobacterium_phosphoreum_A38_bc82__testmultiplegenomes.RAST.CDS.3120, Photobacterium_phosphoreum_A38_bc82__testmultiplegenomes.RAST.CDS.3155, Photobacterium_phosphoreum_A38_bc82__testmultiplegenomes.RAST.CDS.2860, Photobacterium_phosphoreum_A38_bc82__testmultiplegenomes.RAST.CDS.2859, Photobacterium_phosphoreum_A38_bc82__testmultiplegenomes.RAST.CDS.1133, Photobacterium_phosphoreum_A38_bc82__testmultiplegenomes.RAST.CDS.952, Photobacterium_phosphoreum_A38_bc82__testmultiplegenomes.RAST.CDS.953, Photobacterium_phosphoreum_A38_bc82__testmultiplegenomes.RAST.CDS.951, Photobacterium_phosphoreum_A38_bc82__testmultiplegenomes.RAST.CDS.2610, Photobacterium_phosphoreum_A38_bc82__testmultiplegenomes.RAST.CDS.2609, Photobacterium_phosphoreum_A38_bc82__testmultiplegenomes.RAST.CDS.3122, Photobacterium_phosphoreum_A38_bc82__testmultiplegenomes.RAST.CDS.182, Photobacterium_phosphoreum_A38_bc82__testmultiplegenomes.RAST.CDS.3520, Photobacterium_phosphoreum_A38_bc82__testmultiplegenomes.RAST.CDS.3519, Photobacterium_phosphoreum_A38_bc82__testmultiplegenomes.RAST.CDS.1331, Photobacterium_phosphoreum_A38_bc82__testmultiplegenomes.RAST.CDS.3342, Photobacterium_phosphoreum_A38_bc82__testmultiplegenomes.RAST.CDS.2608